MapMan bin: Protein translocation > nucleus > nucleocytoplasmic transport > nuclear pore complex (NPC) > outer ring > scaffold nucleoporin (ALADIN)
Species: Oryza sativa ssp. japonica
Database: MapMan bin assignment (PLAZA 5.0)
Identifier: 23.5.1.1.1.8
Parent bin: Protein translocation > nucleus > nucleocytoplasmic transport > nuclear pore complex (NPC) > outer ring

Genes assigned to this bin (2):
- LOC4351405 (aladin)
- LOC4349688 (aladin)
